Organism: Oryza sativa Kitaake
Source: MapMan bin assignment (PLAZA 5.0)

Genes assigned to this bin (2):
- OsKitaake05g041800
- OsKitaake01g248600

MapMan bin: Cell cycle organisation > mitosis and meiosis > chromosome segregation > microtubule destabilizing motor protein (Kinesin-13)
Identifier: 13.3.2.4
Parent bin: Cell cycle organisation > mitosis and meiosis > chromosome segregation
